mitochondrial DNA depletion syndrome 6
Mus musculus, Rat Genome Database disease ontology annotations

A mitochondrial DNA depletion syndrome that is characterized by infantile onset of progressive liver failure, often leading to death in the first year of life, and has material basis in autosomal recessive inheritance of homozygous or compound heterozygous mutation in the mitochondrial inner membrane protein MPV17 gene on chromosome 2p23.

Identifier: DOID:0080125
Synonyms: mitochondrial DNA depletion syndrome 6 (hepatocerebral type); MPV17-associated hepatocerebral MDS; MPV17-related hepatocerebral mitochondrial DNA depletion syndrome; MPV17-RELATED MITOCHONDRIAL DNA MAINTENANCE DEFECT; MTDPS6; Navajo familial neurogenic arthropathy
Parent terms: is a autosomal recessive disease; is a mitochondrial DNA depletion syndrome; is a liver disease; is a peripheral nervous system disease; is a Nervous System Heredodegenerative Disorders
Evidence codes: ISO sequence orthology

Genes annotated directly (1):
- Mpv17 (MpV17 mitochondrial inner membrane protein): ISO from CTD; ISO from OMIM; ISO from ClinVar PMID:16199547
